4 hydroxyphenylacetate catabolism in Ilumatobacter coccineus YM16 304
Subsystem of EMBL GEMs Ilumatobacter coccineus YM16 304, a genome-scale metabolic model of Ilumatobacter coccineus YM16 304. It holds 5 reactions and 1 gene.
The model file names no subsystems; reactions are grouped by the subsystem or pathway that their identifiers have in BiGG, VMH, KEGG or MetaCyc, so a group may be only a fragment of its pathway.

1. 4 hydroxyphenylacetate 3 monooxygenase FADH2, EC 1.14.14.9
   FADH2 + O2 + 4-Hydroxyphenylacetate => FAD + H2O + 3-4-Dihydroxyphenylacetate  (cytosol)

2. 3 4 dihydroxyphenylacetate 2 3 dioxygenase, EC 1.13.11.15
   O2 + 3-4-Dihydroxyphenylacetate => H+ + 2-Hydroxy-5-carboxymethylmuconate-Semialdehyde  (cytosol)

3. 4 carboxy 2 hydroxymuconate 6 semialdehyde dehydrogenase, EC 1.2.1.60
   H2O + NAD+ + 2-Hydroxy-5-carboxymethylmuconate-Semialdehyde => 2 H+ + NADH + 5-Carboxymethyl-2-hydroxymuconate  (cytosol)

4. 5 carboxymethyl 2 hydroxymuconate delta isomerase, EC 5.3.3.10
   5-Carboxymethyl-2-hydroxymuconate => 5-Carboxy-2-oxohept-3-enedioate  (cytosol)

5. 5 carboxy 2 oxohept 3 enedioate decarboxylation
   H+ + 5-Carboxy-2-oxohept-3-enedioate => CO2 + 2-Hydroxyhepta-2-4-dienedioate  (cytosol)
   Genes: WP_015439841.1